(R)-pantothenate biosynthesis in Desulfovibrio porci

Class: Cofactor biosynthesis. Proteins placed by automatic annotation (unreviewed entries).

Sub-pathway: (R)-pantoate from 3-methyl-2-oxobutanoate
Step 1 of 2: 3-methyl-2-oxobutanoate hydroxymethyltransferase (EC 2.1.2.11). Genes: panB (FYJ44_02620, A0A6L5XID6)
  (6R)-5,10-methylene-5,6,7,8-tetrahydrofolate + 3-methyl-2-oxobutanoate + H2O = 2-dehydropantoate + (6S)-5,6,7,8-tetrahydrofolate [RHEA:11824]

Sub-pathway: beta-alanine from L-aspartate
Step 1 of 1: aspartate 1-decarboxylase (EC 4.1.1.11). Genes: panD (FYJ44_00130, A0A6L5XH79)
  L-aspartate + H(+) = beta-alanine + CO2 [RHEA:19497]

Sub-pathway: (R)-pantothenate from (R)-pantoate and beta-alanine
Step 1 of 1: pantoate--beta-alanine ligase (AMP-forming) (EC 6.3.2.1). Genes: panC (FYJ44_12630, A0A6L5XP18)
  (R)-pantoate + beta-alanine + ATP = (R)-pantothenate + AMP + diphosphate + H(+) [RHEA:10912]
